Pyridoxine 5'-phosphate biosynthesis in Novipirellula galeiformis

Class: Cofactor biosynthesis. Proteins placed by automatic annotation (unreviewed entries).

Sub-pathway: pyridoxine 5'-phosphate from D-erythrose 4-phosphate
Step 3 of 5: phosphoserine transaminase (EC 2.6.1.52). Genes: serC (Pla52o_02830, A0A5C6CPG8)
  4-(phosphooxy)-L-threonine + 2-oxoglutarate = (R)-3-hydroxy-2-oxo-4-phosphooxybutanoate + L-glutamate [RHEA:16573]
  O-phospho-L-serine + 2-oxoglutarate = 3-phosphooxypyruvate + L-glutamate [RHEA:14329]
Step 5 of 5: pyridoxine 5'-phosphate synthase (EC 2.6.99.2). Genes: pdxJ (Pla52o_20690, A0A5C6CJ31)
  3-amino-2-oxopropyl phosphate + 1-deoxy-D-xylulose 5-phosphate = pyridoxine 5'-phosphate + phosphate + 2 H2O + H(+) [RHEA:15265]
